Fatty acid activation in Elioraea tepidiphila DSM 17972
Subsystem of EMBL GEMs Elioraea tepidiphila DSM 17972, a genome-scale metabolic model of Elioraea tepidiphila DSM 17972. It holds 3 reactions and 4 genes.
The model file names no subsystems; reactions are grouped by the subsystem or pathway that their identifiers have in BiGG, VMH, KEGG or MetaCyc, so a group may be only a fragment of its pathway.

reaction | equation | compartment | EC | gene rule | PMID
Fatty acid  CoA ligase  hexadecanoate | ATP + Coenzyme A + Hexadecanoate (n-C16:0) → AMP + Palmitoyl-CoA (n-C16:0CoA) + Diphosphate | cytosol | 6.2.1.3 | WP_019012920.1 or WP_019013835.1 or WP_019013866.1 or WP_084596764.1 | -
Fatty acid  CoA ligase  hexadecenoate | ATP + Coenzyme A + Hexadecenoate (n-C16:1) → AMP + Hexadecenoyl-CoA (n-C16:1CoA) + Diphosphate | cytosol | - | WP_019012920.1 or WP_019013835.1 | -
Fatty acid  CoA ligase  octadecenoate | ATP + Coenzyme A + Octadecenoate (n-C18:1) → AMP + Octadecenoyl-CoA (n-C18:1CoA) + Diphosphate | cytosol | - | WP_019012920.1 or WP_019013835.1 | -

Genes: WP_019012920.1, WP_019013835.1, WP_019013866.1, WP_084596764.1